A KEGG organism pathway
Organism: Ochotona curzoniae (black-lipped pika) (Eukaryotes > Animals > Mammals > Lagomorpha)
Projected from a reference pathway through KEGG orthologs, so not all of it need apply to this organism.

## Interactions and regulation (reference wiring, genes placed by orthology)
- Key: -> activation, -| inhibition, => induced expression, =| repressed expression, --- binding, -+- dissociation, ..> indirect effect, -/- lost interaction, ... state change.
- VAMP2/121167557 [VAMP2] --- STX4
- AVP -> AVPR2
- AVPR2 -> GNAS/121161676 [GNAS]
- GNAS/121161676 [GNAS] -> ADCY6 group (ADCY6, ADCY3, ADCY9, 121167840 [ADCY9])
- ADCY6 group -> 3',5'-Cyclic AMP
- 3',5'-Cyclic AMP -> PRKACB/PRKACA/121169193 [PKA]
- PRKACB/PRKACA/121169193 [PKA] -> ARHGDIB/ARHGDIG/ARHGDIA; CREB1 group (CREB1, CREB3, CREB3L1, CREB3L3, CREB3L4, CREB3L2, CREB5, 121166463 [CREB3])
- PRKACB/PRKACA/121169193 [PKA] -> AQP2 (phosphorylation)
- CREB1 group => AQP2

## Genes
- AVPR2 (121152502): arginine vasopressin receptor 2 [K04228]
- PRKACB (121161067): (RefSeq) cAMP-dependent protein kinase catalytic subunit beta isoform X1 [K04345; EC 2.7.11.11]
- PRKACA (121163359): (RefSeq) cAMP-dependent protein kinase catalytic subunit alpha isoform X1 [K04345; EC 2.7.11.11]
- 121169193: cAMP-dependent protein kinase catalytic subunit alpha-like [K04345; EC 2.7.11.11]
- GNAS (121161675): (RefSeq) guanine nucleotide-binding protein G(s) subunit alpha isoforms XLas isoform X1 [K04632]
- 121161676: neuroendocrine secretory protein 55-like [K04632]
- DCTN1 (121165162): (RefSeq) dynactin subunit 1 isoform X1 [K04648]
- AVP (121157150): arginine vasopressin [K05242]
- CREB1 (121159431): cyclic AMP-responsive element-binding protein 1 [K05870]
- NSF (121162333): (RefSeq) vesicle-fusing ATPase isoform X1 [K06027; EC 3.6.4.6]
- RAB5A (121144876): (RefSeq) ras-related protein Rab-5A isoform X1 [K07887]
- RAB5B (121158943): (RefSeq) ras-related protein Rab-5B isoform X1 [K07888]
- 121166569: ras-related protein Rab-5C [K07889]
- RAB5C (121169854): (RefSeq) ras-related protein Rab-5C [K07889]
- RAB11A (121149433): (RefSeq) ras-related protein Rab-11A isoform X1 [K07904]
- RAB11B (121163126): (RefSeq) ras-related protein Rab-11B [K07905]
- ADCY3 (121164722): adenylate cyclase 3 [K08043; EC 4.6.1.1]
- ADCY6 (121155232): adenylate cyclase 6 [K08046; EC 4.6.1.1]
- ADCY9 (121151714): adenylate cyclase 9 [K08049; EC 4.6.1.1]
- 121167840: adenylate cyclase 9 [K08049; EC 4.6.1.1]
- CREB5 (121145888): cyclic AMP-responsive element-binding protein 5 [K09047]
- CREB3 (121144611): cyclic AMP-responsive element-binding protein 3 [K09048]
- CREB3L1 (121156555): cyclic AMP-responsive element-binding protein 3 [K09048]
- CREB3L3 (121163237): cyclic AMP-responsive element-binding protein 3 [K09048]
- 121166463: cyclic AMP-responsive element-binding protein 3 [K09048]
- CREB3L4 (121168640): cyclic AMP-responsive element-binding protein 3 [K09048]
- CREB3L2 (121171000): cyclic AMP-responsive element-binding protein 3 [K09048]
- AQP2 (121161936): (RefSeq) aquaporin-2 [K09865]
- AQP4 (121159627): aquaporin-4 [K09866]
- AQP3 (121144588): aquaporin-3 [K09876]
- DYNC1H1 (121152852): (RefSeq) cytoplasmic dynein 1 heavy chain 1 [K10413]
- DYNC2H1 (121154075): dynein cytoplasmic 2 heavy chain [K10414]
- DYNC1I1 (121145642): dynein cytoplasmic 1 intermediate chain [K10415]
- DYNC1I2 (121150661): dynein cytoplasmic 1 intermediate chain [K10415]
- DYNC1LI1 (121145273): (RefSeq) cytoplasmic dynein 1 light intermediate chain 1 isoform X1 [K10416]
- DYNC1LI2 (121158028): (RefSeq) cytoplasmic dynein 1 light intermediate chain 2 isoform X1 [K10416]
- 121167685: cytoplasmic dynein 1 light intermediate chain 2 isoform X1 [K10416]
- DYNC2LI1 (121164848): dynein cytoplasmic 2 light intermediate chain [K10417]
- 121159411: dynein light chain LC8-type [K10418]
- DYNLL2 (121169956): dynein light chain LC8-type [K10418]
- DYNLL1 (121172036): dynein light chain LC8-type [K10418]
- 121172047: dynein light chain LC8-type [K10418]
- DCTN2 (121158403): dynactin 2 [K10424]
- 121166987: dynactin 2 [K10424]
- DCTN4 (121151230): dynactin 4 [K10426]
- DCTN5 (121151606): dynactin 5 [K10427]
- DCTN6 (121165556): dynactin 6 [K10428]
- ARHGDIB (121147537): (RefSeq) rho GDP-dissociation inhibitor 2 [K12462]
- ARHGDIG (121151818): (RefSeq) rho GDP-dissociation inhibitor 3 [K12462]
- ARHGDIA (121162617): (RefSeq) rho GDP-dissociation inhibitor 1 [K12462]
- STX4 (121151524): (RefSeq) syntaxin-4 [K13502]
- 121167557: vesicle-associated membrane protein 2 isoform X1 [K13504]
- VAMP2 (121170131): (RefSeq) vesicle-associated membrane protein 2 isoform X1 [K13504]

This pathway is Vasopressin-regulated water reabsorption - Ochotona curzoniae (black-lipped pika).
KEGG pathway ocz04962
Class: Organismal Systems > Excretory system
